A KEGG organism pathway
Organism: Sediminibacterium planctonicum (Prokaryotes > Bacteria > Bacteroidota > Sediminibacterium)
Genes are placed on KEGG's reference pathway by orthology. The organism may not use every step.

Reactions
- 3'-Phosphoadenylyl sulfate => Adenylyl sulfate. 3'-Phosphoadenylyl sulfate + H2O <=> Adenylyl sulfate + Orthophosphate (R00508, EC 3.1.3.7). Catalysed by bifunctional oligoribonuclease and PAP phosphatase NrnA: fjo19 (TEGAF0_04830).
- O-Succinyl-L-homoserine + Hydrogen sulfide => Succinate + L-Homocysteine. O-Succinyl-L-homoserine + Hydrogen sulfide <=> L-Homocysteine + Succinate (R01288, EC 2.5.1.-). Catalysed by O-succinylhomoserine sulfhydrylase: metZ (TEGAF0_11320).
- L-Homoserine => O-Succinyl-L-homoserine. Succinyl-CoA + L-Homoserine <=> CoA + O-Succinyl-L-homoserine (R01777, EC 2.3.1.46). Catalysed by homoserine O-acetyltransferase/O-succinyltransferase: metX (TEGAF0_11310).
- Dimethyl sulfone => Methanesulfonic acid. Dimethyl sulfone + 2 Reduced FMN + 2 Oxygen <=> Methanesulfonic acid + Formaldehyde + 2 FMN + 2 H2O (R10203, EC 1.14.14.35). Catalysed by dimethylsulfone monooxygenase: TEGAF0_16600.

The pathway described above: Sulfur metabolism - Sediminibacterium planctonicum
KEGG pathway sedt00920
Class: Metabolism > Energy metabolism
